Quorum sensing - Acetobacter pasteurianus IFO 3283-07
KEGG pathway apu02024
Organism: Acetobacter pasteurianus IFO 3283-07 (Prokaryotes > Bacteria > Alphaproteobacteria > Acetobacter)
Derived from the reference map by orthology, which does not show that the pathway is active here.
Class: Cellular Processes > Cellular community - prokaryotes

Quorum sensing (QS) is a regulatory system that allows bacteria to share information about cell density and adjust gene expression accordingly. All QS bacteria produce and release chemical signal molecules called autoinducers (AIs) that increase in concentration as a function of cell density. The most commonly studied AIs belong to one of the following three categories: acylated homoserine lactones, also referred to as AI-1, used by Gram-negative bacteria; peptide signals, used by Gram-positive bacteria; and AI-2, used by both Gram-negative and Gram-positive bacteria. QS can be divided into at least 4 steps: production of AIs by the bacterial cell; release of AIs, either actively or passively, into the surrounding environment; recognition of AIs by specific receptors; and leading to changes in gene regulation once they exceed a threshold concentration. The processes controlled by QS include virulence, competence, conjugation, antibiotic production, motility, sporulation, and biofilm formation.

[Interactions and regulation (reference wiring, genes placed by orthology)]
Succinate semialdehyde inhibits iclR.

[Genes]
hfq (APA07_17480): RNA-binding protein Hfq [K03666]
APA07_12230: anthranilate synthase component I [K01657; EC 4.1.3.27]
APA07_12220: anthranilate synthase component II [K01658; EC 4.1.3.27]
APA07_19150: 2-dehydro-3-deoxyphosphoheptonate aldolase [K01626; EC 2.5.1.54]
kdpE (APA07_40540): two component response regulator KdpE [K07667]
kdpE (APA07_43140): two component response regulator KdpE [K07667]
trbL (APA07_23890): conjugal transfer protein TrbL [K07344]
trbF (APA07_23880): conjugal transfer protein TrbF [K20531]
trbG (APA07_23870): conjugal transfer protein TrbG [K20532]
trbI (APA07_23840): conjugal transfer protein TrbI [K20533]
APA07_22190: transporter substrate-binding periplasmic protein [K02055]
APA07_01860: spermidine/putrescine transporter substrate-binding periplasmic protein [K02055]
APA07_22140: transporter permease protein [K02053]
APA07_22180: transporter permease protein [K02054]
APA07_22150: transporter permease protein [K02054]
APA07_22200: polyamine/opine/phosphonate or spermidine/putrescine transporter ATP-binding protein [K02052]
APA07_01870: spermidine/putrescine transporter ATP-binding protein [K02052]
iclR (APA07_16230): transcriptional regulator IclR family [K20539]
fur (APA07_22640): transcriptional regulator Fur [K09823]
ribD (APA07_18580): riboflavin biosynthesis protein RibD [K11752; EC 3.5.4.26, 1.1.1.193]
nodT (APA07_01420): secretion system type I outer membrane efflux pump lipoprotein NodT [K18139]
nodT (APA07_13340): secretion system type I outer membrane efflux pump lipoprotein NodT [K18139]
APA07_10350: dipeptide transporter substrate-binding periplasmic protein [K02035]
APA07_15090: dipeptide transporter substrate-binding periplasmic protein [K02035]
oppB (APA07_15110): oligopeptide transporter permease protein OppB [K02033]
oppC (APA07_15100): oligopeptide transporter permease protein OppC [K02034]
oppD (APA07_15120): oligopeptide transporter ATP-binding protein OppD [K02031]
oppF (APA07_15130): oligopeptide transporter ATP-binding protein OppF [K02032]
yidC (APA07_06660): translocase inner membrane component YidC [K03217]
secD (APA07_10580): protein translocase membrane subunit SecD [K12257]
secE (APA07_01130): protein translocase subunit SecE [K03073]
secG (APA07_12260): protein translocase subunit SecG [K03075]
secY (APA07_09510): protein translocase subunit SecY [K03076]
yajC (APA07_18340): protein translocase subunit YajC [K03210]
secA (APA07_26290): protein translocase subunit SecA [K03070; EC 7.4.2.8]
ftsY (APA07_24640): cell division protein FtsY [K03110]
secB (APA07_07990): protein translocase subunit SecB [K03071]
secB-2 (APA07_21760): protein translocase subunit SecB [K03071]
ffh_srp54 (APA07_17180): signal recognition particle GTPase FFH/SRP54 [K03106; EC 3.6.5.4]
APA07_15180: phospholipase C [K01114; EC 3.1.4.3]
